Organism: Brassica napus. Proteins placed by automatic annotation (unreviewed entries).

Sub-pathway: acetoacetate and fumarate from L-phenylalanine
Step 4 of 6: homogentisate 1,2-dioxygenase (EC 1.13.11.5). Genes: BnaA02g09890D (GSBRNA2T00041448001, A0A078GUN9), BnaC02g13840D (GSBRNA2T00073644001, A0A078HVB1)
  homogentisate + O2 = 4-maleylacetoacetate + H(+) [RHEA:15449]
Step 6 of 6: fumarylacetoacetase (EC 3.7.1.2). Genes: BnaA06g38260D (GSBRNA2T00010489001, A0A078IU30), BnaC06g41900D (GSBRNA2T00023031001, A0A078J363), BnaC05g49430D (GSBRNA2T00036011001, A0A078JA90)
  4-fumarylacetoacetate + H2O = acetoacetate + fumarate + H(+) [RHEA:10244]

Not placed at a step:
Other members. Genes: BnaA10g07180D (GSBRNA2T00078952001, A0A078FN65), BnaCnng14590D (GSBRNA2T00086219001, A0A078I7B1)

Pathway: L-phenylalanine degradation (amino-acid degradation) in Brassica napus.
